Solute transport > carrier-mediated transport
Physcomitrium patens, MapMan bin assignment (MapMan store resource 542)

Identifier: 24.2
Parent bin: Solute transport
Child terms with annotated genes: Solute transport > carrier-mediated transport > DMT superfamily (67); Solute transport > carrier-mediated transport > OPT family (4); Solute transport > carrier-mediated transport > ZIP family (10); Solute transport > carrier-mediated transport > VIT family (7); Solute transport > carrier-mediated transport > solute transporter (MTCC) (97); Solute transport > carrier-mediated transport > maltose transporter (MEX) (4); Solute transport > carrier-mediated transport > anion channel / anion:proton antiporter (CLC) (9); Solute transport > carrier-mediated transport > nucleoside transporter (ENT) (4); Solute transport > carrier-mediated transport > phosphate transporter (PHT2) (4); Solute transport > carrier-mediated transport > glycerate:glycolate transporter (PLGG1) (2); Solute transport > carrier-mediated transport > potassium/sodium cation transporter (HKT) (1); Solute transport > carrier-mediated transport > MFS superfamily (138); Solute transport > carrier-mediated transport > manganese/calcium cation transporter (BICAT) (6); Solute transport > carrier-mediated transport > fatty acid transporter (FAX) (3); Solute transport > carrier-mediated transport > MPC pyruvate carrier complex (3); Solute transport > carrier-mediated transport > plastidial iron permease (PIC1) (4); Solute transport > carrier-mediated transport > choline transporter (CHER/CTL1) (2); Solute transport > carrier-mediated transport > APC superfamily (105); Solute transport > carrier-mediated transport > MOP superfamily (22); Solute transport > carrier-mediated transport > BART superfamily (18); Solute transport > carrier-mediated transport > TOC superfamily (15); Solute transport > carrier-mediated transport > IT superfamily (18); Solute transport > carrier-mediated transport > CPA superfamily (20); Solute transport > carrier-mediated transport > CDF superfamily (31)

Solute transport > carrier-mediated transport > DMT superfamily (67):
- pp3c20_20860v3.1
- pp3c14_24680v3.1
- pp3c7_50v3.1
- pp3c4_10140v3.1
- pp3c24_1460v3.1
- pp3c25_13320v3.1
- pp3c8_22570v3.1
- pp3c12_19870v3.1
- pp3c3_32740v3.1
- pp3c5_11100v3.1
- pp3c8_16270v3.1
- pp3c15_100v3.1
- pp3c27_3930v3.1
- pp3c4_8130v3.1
- pp3c5_16710v3.1
- pp3c23_13280v3.1
- pp3c11_18310v3.1
- pp3c11_19960v3.1
- pp3c7_5360v3.1
- pp3c25_13780v3.1
- pp3c15_24420v3.1
- pp3c23_19140v3.1
- pp3c3_36320v3.1
- pp3c2_31960v3.1
- pp3c20_22730v3.1
- pp3c10_15150v3.1
- pp3c24_8610v3.1
- pp3c23_18110v3.1
- pp3c14_2280v3.1
- pp3c14_9050v3.1
- pp3c20_17530v3.1
- pp3c11_19580v3.1
- pp3c5_6580v3.1
- pp3c11_9530v3.1
- pp3c8_14270v3.1
- pp3c12_14510v3.1
- pp3c12_8230v3.1
- pp3c27_3920v3.1
- pp3c11_23500v3.1
- pp3c4_24270v3.1
- pp3c26_310v3.1
- pp3c16_5840v3.1
- pp3c20_5750v3.1
- pp3c19_6070v3.1
- pp3c8_12150v3.1
- pp3c21_13610v3.1
- pp3c7_2020v3.1
- pp3c5_5560v3.1
- pp3c16_5870v3.1
- pp3c8_3640v3.1
- pp3c2_15920v3.1
- pp3c6_18950v3.1
- pp3c10_200v3.1
- pp3c26_10920v3.1
- pp3c16_22490v3.1
- pp3c3_1210v3.1
- pp3c12_10640v3.1
- pp3c4_12350v3.1
- pp3c23_5440v3.1
- pp3c20_2820v3.1
- pp3c12_10590v3.1
- pp3c5_8390v3.1
- pp3c2_11660v3.1
- pp3c7_5410v3.1
- pp3c4_21140v3.1
- pp3c5_28860v3.1
- pp3c10_24460v3.1

Solute transport > carrier-mediated transport > OPT family (4):
pp3c10_15470v3.1, pp3c7_20710v3.1, pp3c12_8540v3.1, pp3c1_9680v3.1

Solute transport > carrier-mediated transport > ZIP family (10):
- pp3c12_24640v3.1
- pp3c16_1220v3.1
- pp3c16_16530v3.1
- pp3c16_550v3.1
- pp3c18_2170v3.1
- pp3c18_9640v3.1
- pp3c22_21490v3.1
- pp3c3_28010v3.1
- pp3c6_18720v3.1
- pp3c6_21160v3.1

Solute transport > carrier-mediated transport > VIT family (7):
- pp3c11_26180v3.1
- pp3c16_7270v3.1
- pp3c20_17480v3.1
- pp3c20_1770v3.1
- pp3c23_5510v3.1
- pp3c25_40v3.1
- pp3c2_34540v3.1

Solute transport > carrier-mediated transport > solute transporter (MTCC) (97):
pp3c10_15900v3.1, pp3c10_6880v3.1, pp3c11_10300v3.1, pp3c11_17320v3.1, pp3c11_24700v3.1, pp3c11_4150v3.1, pp3c11_4200v3.1, pp3c11_8770v3.1, pp3c11_9290v3.1, pp3c11_9520v3.1, pp3c12_10690v3.1, pp3c12_25000v3.1, pp3c12_8660v3.1, pp3c12_8850v3.1, pp3c13_2130v3.1, pp3c13_8750v3.1, pp3c13_9800v3.1, pp3c14_23440v3.1, pp3c14_26050v3.1, pp3c14_26060v3.1, pp3c15_14990v3.1, pp3c15_17210v3.1, pp3c15_17240v3.1, pp3c15_20500v3.1, pp3c16_15070v3.1,
pp3c16_18800v3.1, pp3c16_20040v3.1, pp3c16_2360v3.1, pp3c16_5320v3.1, pp3c17_16040v3.1, pp3c17_16070v3.1, pp3c17_16140v3.1, pp3c17_7710v3.1, pp3c17_9870v3.1, pp3c18_13120v3.1, pp3c18_20710v3.1, pp3c18_6190v3.1, pp3c1_10080v3.1, pp3c1_13890v3.1, pp3c1_18190v3.1, pp3c1_18200v3.1, pp3c1_23190v3.1, pp3c1_23250v3.1, pp3c1_2340v3.1, pp3c1_28630v3.1, pp3c1_3300v3.1, pp3c1_42820v3.1, pp3c20_15390v3.1, pp3c21_15870v3.1, pp3c21_17980v3.1,
pp3c21_5550v3.1, pp3c21_6200v3.1, pp3c21_9970v3.1, pp3c22_12930v3.1, pp3c22_12945v3.1, pp3c22_3240v3.1, pp3c22_810v3.1, pp3c23_3900v3.1, pp3c24_18570v3.1, pp3c24_19780v3.1, pp3c25_2448v3.1, pp3c25_2450v3.1, pp3c26_14570v3.1, pp3c26_9770v3.1, pp3c27_2550v3.1, pp3c2_12220v3.1, pp3c2_22480v3.1, pp3c2_27940v3.1, pp3c2_28140v3.1, pp3c2_29330v3.1, pp3c2_9870v3.1, pp3c3_25290v3.1, pp3c3_7930v3.1, pp3c3_830v3.1, pp3c4_3170v3.1,
pp3c4_3180v3.1, pp3c5_21170v3.1, pp3c6_11120v3.1, pp3c6_11230v3.1, pp3c6_7350v3.1, pp3c7_11870v3.1, pp3c7_13610v3.1, pp3c7_15800v3.1, pp3c7_16780v3.1, pp3c7_18320v3.1, pp3c7_18360v3.1, pp3c8_14030v3.1, pp3c8_19090v3.1, pp3c8_21830v3.1, pp3c8_22470v3.1, pp3c9_15080v3.1, pp3c9_1650v3.1, pp3c9_5610v3.1, pp3c9_6090v3.1, pp3c9_720v3.1, pp3s383_30v3.1, pp3s51_90v3.1

Solute transport > carrier-mediated transport > maltose transporter (MEX) (4):
- pp3c24_840v3.1
- pp3c24_890v3.1
- pp3c23_14070v3.1
- pp3c6_18710v3.1

Solute transport > carrier-mediated transport > anion channel / anion:proton antiporter (CLC) (9):
pp3c10_14060v3.1, pp3c12_26150v3.1, pp3c13_4410v3.1, pp3c23_11120v3.1, pp3c23_11730v3.1, pp3c23_5320v3.1, pp3c24_12700v3.1, pp3c2_27650v3.1, pp3c9_2830v3.1

Solute transport > carrier-mediated transport > nucleoside transporter (ENT) (4):
- pp3c20_22540v3.1
- pp3c2_6580v3.1
- pp3c25_15120v3.1
- pp3c10_22780v3.1

Solute transport > carrier-mediated transport > phosphate transporter (PHT2) (4):
- pp3c16_25600v3.1
- pp3c22_22230v3.1
- pp3c22_22231v3.1
- pp3c9_7350v3.1

Solute transport > carrier-mediated transport > glycerate:glycolate transporter (PLGG1) (2):
- pp3c4_7680v3.1
- pp3c1_16500v3.1

Solute transport > carrier-mediated transport > potassium/sodium cation transporter (HKT) (1):
- pp3c1_15810v3.1

Solute transport > carrier-mediated transport > MFS superfamily (138):
pp3c10_21640v3.1, pp3c10_24280v3.1, pp3c10_2680v3.1, pp3c11_22600v3.1, pp3c11_5710v3.1, pp3c11_8840v3.1, pp3c12_1850v3.1, pp3c12_3180v3.1, pp3c12_4100v3.1, pp3c12_7920v3.1, pp3c12_8070v3.1, pp3c13_1430v3.1, pp3c13_15460v3.1, pp3c13_2450v3.1, pp3c13_4730v3.1, pp3c14_23410v3.1, pp3c14_2610v3.1, pp3c14_2614v3.1, pp3c15_10670v3.1, pp3c15_19120v3.1, pp3c15_20600v3.1, pp3c15_2390v3.1, pp3c15_3470v3.1, pp3c16_10420v3.1, pp3c16_14400v3.1,
pp3c16_15980v3.1, pp3c16_20729v3.1, pp3c16_20730v3.1, pp3c16_21452v3.1, pp3c17_16320v3.1, pp3c17_17090v3.1, pp3c17_20530v3.1, pp3c18_11000v3.1, pp3c18_1410v3.1, pp3c18_17510v3.1, pp3c18_22300v3.1, pp3c19_10820v3.1, pp3c19_10950v3.1, pp3c19_21550v3.1, pp3c19_4580v3.1, pp3c19_7270v3.1, pp3c1_14900v3.1, pp3c1_29810v3.1, pp3c1_31230v3.1, pp3c1_32060v3.1, pp3c1_36490v3.1, pp3c1_38540v3.1, pp3c1_4260v3.1, pp3c20_11000v3.1, pp3c20_15490v3.1,
pp3c20_16560v3.1, pp3c20_18670v3.1, pp3c20_21850v3.1, pp3c20_2290v3.1, pp3c20_4860v3.1, pp3c20_5190v3.1, pp3c20_6850v3.1, pp3c20_880v3.1, pp3c21_18700v3.1, pp3c21_2730v3.1, pp3c21_8500v3.1, pp3c22_14360v3.1, pp3c22_1880v3.1, pp3c22_21970v3.1, pp3c22_21990v3.1, pp3c22_23090v3.1, pp3c22_4050v3.1, pp3c22_5710v3.1, pp3c22_8120v3.1, pp3c22_9060v3.1, pp3c23_12620v3.1, pp3c23_17590v3.1, pp3c23_3660v3.1, pp3c24_20510v3.1, pp3c24_20780v3.1,
pp3c24_20800v3.1, pp3c24_3410v3.1, pp3c24_3423v3.1, pp3c24_4810v3.1, pp3c25_1200v3.1, pp3c25_14870v3.1, pp3c25_6140v3.1, pp3c25_630v3.1, pp3c25_9740v3.1, pp3c26_3990v3.1, pp3c2_11310v3.1, pp3c2_16900v3.1, pp3c2_28260v3.1, pp3c2_3000v3.1, pp3c2_31940v3.1, pp3c2_35170v3.1, pp3c2_35900v3.1, pp3c2_35901v3.1, pp3c2_6560v3.1, pp3c3_17130v3.1, pp3c3_21530v3.1, pp3c3_26220v3.1, pp3c3_31260v3.1, pp3c4_17400v3.1, pp3c4_21340v3.1,
pp3c4_21460v3.1, pp3c4_4410v3.1, pp3c4_7710v3.1, pp3c5_15580v3.1, pp3c5_16340v3.1, pp3c5_1870v3.1, pp3c5_21200v3.1, pp3c5_26300v3.1, pp3c5_28630v3.1, pp3c6_10660v3.1, pp3c6_18680v3.1, pp3c6_26510v3.1, pp3c6_2980v3.1, pp3c6_5090v3.1, pp3c6_9170v3.1, pp3c6_9870v3.1, pp3c7_13340v3.1, pp3c7_13920v3.1, pp3c7_15890v3.1, pp3c7_6450v3.1, pp3c8_15410v3.1, pp3c8_24670v3.1, pp3c8_25010v3.1, pp3c8_25020v3.1, pp3c8_6990v3.1,
pp3c8_7000v3.1, pp3c8_9720v3.1, pp3c9_14660v3.1, pp3c9_15090v3.1, pp3c9_17060v3.1, pp3c9_18850v3.1, pp3c9_2960v3.1, pp3c9_4110v3.1, pp3s30_770v3.1, pp3s30_870v3.1, pp3s32_530v3.1, pp3s34_180v3.1, pp3s46_240v3.1

Solute transport > carrier-mediated transport > manganese/calcium cation transporter (BICAT) (6):
pp3c8_14760v3.1, pp3c7_26970v3.1, pp3c24_6730v3.1, pp3c9_26170v3.1, pp3c2_28570v3.1, pp3c7_800v3.1

Solute transport > carrier-mediated transport > fatty acid transporter (FAX) (3):
pp3c23_11420v3.1, pp3c23_5560v3.1, pp3c25_1060v3.1

Solute transport > carrier-mediated transport > MPC pyruvate carrier complex (3):
pp3c11_21580v3.1, pp3c25_5620v3.1, pp3c6_9270v3.1

Solute transport > carrier-mediated transport > plastidial iron permease (PIC1) (4):
pp3c27_4260v3.1, pp3c10_9500v3.1, pp3c6_11140v3.1, pp3c1_21740v3.1

Solute transport > carrier-mediated transport > choline transporter (CHER/CTL1) (2):
pp3c13_16790v3.1 pp3c9_13290v3.1

Solute transport > carrier-mediated transport > APC superfamily (105):
pp3c6_24660v3.1, pp3c18_8540v3.1, pp3c2_37310v3.1, pp3c1_21890v3.1, pp3c6_27190v3.1, pp3c9_20170v3.1, pp3c3_25190v3.1, pp3c7_20820v3.1, pp3c13_10930v3.1, pp3c16_880v3.1, pp3c1_30640v3.1, pp3c4_30390v3.1, pp3s34_270v3.1, pp3c20_12070v3.1, pp3c25_7020v3.1, pp3c1_28340v3.1, pp3c3_16880v3.1, pp3c23_12700v3.1, pp3c16_840v3.1, pp3c5_24930v3.1, pp3c13_9737v3.1, pp3c13_3320v3.1, pp3c8_22580v3.1, pp3c1_10690v3.1, pp3c1_14670v3.1,
pp3c2_30230v3.1, pp3c12_23650v3.1, pp3c10_3550v3.1, pp3c14_11040v3.1, pp3c12_5490v3.1, pp3c21_7790v3.1, pp3c11_19940v3.1, pp3c2_25720v3.1, pp3c16_830v3.1, pp3c14_100v3.1, pp3c26_10100v3.1, pp3c3_11850v3.1, pp3c5_14260v3.1, pp3c17_11220v3.1, pp3c2_21430v3.1, pp3c21_14080v3.1, pp3c9_620v3.1, pp3c4_7450v3.1, pp3c3_22670v3.1, pp3c5_13780v3.1, pp3c6_13450v3.1, pp3c2_21360v3.1, pp3c24_11910v3.1, pp3c3_22090v3.1, pp3c15_640v3.1,
pp3c14_8980v3.1, pp3c6_16980v3.1, pp3c18_19100v3.1, pp3c3_37330v3.1, pp3c20_7420v3.1, pp3c6_1540v3.1, pp3c19_3540v3.1, pp3c2_20160v3.1, pp3c8_19000v3.1, pp3c14_7160v3.1, pp3c3_18940v3.1, pp3c22_12740v3.1, pp3c1_8580v3.1, pp3c13_9730v3.1, pp3c19_4840v3.1, pp3c18_17440v3.1, pp3c6_17940v3.1, pp3c6_3810v3.1, pp3c9_3590v3.1, pp3c16_18150v3.1, pp3c21_20860v3.1, pp3c4_19780v3.1, pp3c1_10530v3.1, pp3c22_23050v3.1, pp3c3_11320v3.1,
pp3c17_10600v3.1, pp3c11_25650v3.1, pp3c10_5160v3.1, pp3c3_9870v3.1, pp3c8_8340v3.1, pp3c10_23140v3.1, pp3c22_8860v3.1, pp3c2_27310v3.1, pp3c14_1980v3.1, pp3c19_16800v3.1, pp3c9_12280v3.1, pp3c7_17790v3.1, pp3c6_21750v3.1, pp3c3_22050v3.1, pp3c23_19350v3.1, pp3c13_21490v3.1, pp3c3_8470v3.1, pp3c10_6930v3.1, pp3c27_2050v3.1, pp3c3_10450v3.1, pp3c14_20990v3.1, pp3c14_9480v3.1, pp3c24_6070v3.1, pp3c9_4450v3.1, pp3c19_12670v3.1,
pp3c22_240v3.1, pp3c13_12390v3.1, pp3c1_3500v3.1, pp3c12_9080v3.1, pp3c15_890v3.1

Solute transport > carrier-mediated transport > MOP superfamily (22):
pp3c10_10570v3.1, pp3c10_15660v3.1, pp3c10_17490v3.1, pp3c10_7340v3.1, pp3c12_15740v3.1, pp3c13_16630v3.1, pp3c14_17840v3.1, pp3c14_23000v3.1, pp3c17_22040v3.1, pp3c18_8280v3.1, pp3c19_2790v3.1, pp3c1_37590v3.1, pp3c1_37630v3.1, pp3c23_9990v3.1, pp3c25_7510v3.1, pp3c2_12080v3.1, pp3c3_21140v3.1, pp3c4_16610v3.1, pp3c4_8080v3.1, pp3c5_21630v3.1, pp3c6_11630v3.1, pp3c6_16130v3.1

Solute transport > carrier-mediated transport > BART superfamily (18):
- pp3c10_24880v3.1
- pp3c14_2960v3.1
- pp3c14_8850v3.1
- pp3c15_15840v3.1
- pp3c15_19690v3.1
- pp3c18_12460v3.1
- pp3c19_9720v3.1
- pp3c20_2280v3.1
- pp3c22_21270v3.1
- pp3c23_10200v3.1
- pp3c23_17660v3.1
- pp3c23_18240v3.1
- pp3c24_2970v3.1
- pp3c3_30210v3.1
- pp3c5_7360v3.1
- pp3c7_11130v3.1
- pp3c7_7830v3.1
- pp3c9_19600v3.1

Solute transport > carrier-mediated transport > TOC superfamily (15):
pp3c10_2460v3.1 pp3c3_4090v3.1 pp3c20_11021v3.1 pp3c6_17210v3.1 pp3c6_15559v3.1 pp3c4_29830v3.1 pp3c20_11020v3.1 pp3c3_30550v3.1 pp3c6_6340v3.1 pp3c26_12100v3.1 pp3c16_4240v3.1 pp3c13_7910v3.1 pp3c10_2470v3.1 pp3c11_2580v3.1 pp3c27_4170v3.1

Solute transport > carrier-mediated transport > IT superfamily (18):
- pp3c12_25560v3.1
- pp3c12_25580v3.1
- pp3c12_4070v3.1
- pp3c15_15560v3.1
- pp3c17_13010v3.1
- pp3c18_1460v3.1
- pp3c18_1490v3.1
- pp3c19_15180v3.1
- pp3c1_39650v3.1
- pp3c20_8050v3.1
- pp3c21_9020v3.1
- pp3c23_19750v3.1
- pp3c2_5250v3.1
- pp3c3_10280v3.1
- pp3c3_31700v3.1
- pp3c4_21490v3.1
- pp3c4_29040v3.1
- pp3c8_18880v3.1

Solute transport > carrier-mediated transport > CPA superfamily (20):
- pp3c9_15590v3.1
- pp3c5_15750v3.1
- pp3c8_16170v3.1
- pp3c24_12350v3.1
- pp3c11_22400v3.1
- pp3c16_14280v3.1
- pp3c22_9570v3.1
- pp3c25_1960v3.1
- pp3c11_19850v3.1
- pp3c6_11300v3.1
- pp3c7_22160v3.1
- pp3c7_4340v3.1
- pp3c6_11380v3.1
- pp3c6_9690v3.1
- pp3c16_18040v3.1
- pp3c11_6640v3.1
- pp3c11_22410v3.1
- pp3c13_14340v3.1
- pp3c22_2400v3.1
- pp3c16_9320v3.1

Solute transport > carrier-mediated transport > CDF superfamily (31):
pp3c10_1060v3.1 pp3c10_2650v3.1 pp3c11_14920v3.1 pp3c11_22440v3.1 pp3c13_20070v3.1 pp3c13_7630v3.1 pp3c13_7636v3.1 pp3c14_1830v3.1 pp3c14_9160v3.1 pp3c16_11060v3.1 pp3c19_13830v3.1 pp3c19_16310v3.1 pp3c19_21520v3.1 pp3c1_26780v3.1 pp3c1_39250v3.1 pp3c20_1650v3.1 pp3c26_12600v3.1 pp3c2_16170v3.1 pp3c2_19660v3.1 pp3c2_25950v3.1 pp3c2_6060v3.1 pp3c3_30490v3.1 pp3c3_4330v3.1 pp3c3_880v3.1 pp3c3_884v3.1
pp3c4_30710v3.1 pp3c6_16280v3.1 pp3c7_10280v3.1 pp3c7_10340v3.1 pp3c7_10350v3.1 pp3c9_2210v3.1
